# ABC transporters - Pedobacter roseus
KEGG pathway proe02010
Organism: Pedobacter roseus (Prokaryotes > Bacteria > Bacteroidota > Pedobacter)
Genes are placed on KEGG's reference pathway by orthology. The organism may not use every step.
Class: Environmental Information Processing > Membrane transport

The ATP-binding cassette (ABC) transporters form one of the largest known protein families, and are widespread in bacteria, archaea, and eukaryotes. They couple ATP hydrolysis to active transport of a wide variety of substrates such as ions, sugars, lipids, sterols, peptides, proteins, and drugs. The structure of a prokaryotic ABC transporter usually consists of three components; typically two integral membrane proteins each having six transmembrane segments, two peripheral proteins that bind and hydrolyze ATP, and a periplasmic (or lipoprotein) substrate-binding protein. Many of the genes for the three components form operons as in fact observed in many bacterial and archaeal genomes. On the other hand, in a typical eukaryotic ABC transporter, the membrane spanning protein and the ATP-binding protein are fused, forming a multi-domain protein with the membrane-spanning domain (MSD) and the nucleotide-binding domain (NBD).

Interactions and regulation (reference wiring, genes placed by orthology)
* Lipopolysaccharide is linked to the complex of H9L23_02720 [wzt] + H9L23_02725 [wzm] (relation type not given).
* Molybdate is linked to H9L23_17135 [modF] (relation type not given).
* Lipoprotein is linked to the complex of H9L23_05255 [lolD] + H9L23_15265 [lolC_E_F]/H9L23_21360 [lolC_E_F] (relation type not given).
* Lipopolysaccharide is linked to the complex of lptB/H9L23_05195 [lptB] + H9L23_14225 [lptG] + H9L23_01130 [lptF] (relation type not given).
* Heme is linked to the complex of H9L23_04330 [ccmB] + ccsA (relation type not given).
* Betaine/Choline/L-Proline is linked to the complex of H9L23_11655 [opuA] + H9L23_11650 [opuC] (relation type not given).
* D-Methionine is linked to the complex of metN + metI + metQ (relation type not given).
* Phospholipid is linked to the complex of H9L23_17320 [mlaF]/H9L23_08010 [mlaF] + H9L23_17315 [mlaE]/H9L23_08015 [mlaE] + H9L23_08005 [mlaD]/H9L23_11005 [mlaD] (relation type not given).

Genes
* H9L23_17135: ATP-binding cassette domain-containing protein [K05776]
* H9L23_11650: ABC transporter permease/substrate-binding protein [K05845]
* H9L23_11655: betaine/proline/choline family ABC transporter ATP-binding protein [K05847; EC 7.6.2.9]
* H9L23_08005: MCE family protein [K02067]
* H9L23_11005: MCE family protein [K02067]
* H9L23_17315: ABC transporter permease [K02066]
* H9L23_08015: ABC transporter permease [K02066]
* H9L23_17320: ATP-binding cassette domain-containing protein [K02065]
* H9L23_08010: ATP-binding cassette domain-containing protein [K02065]
* metQ (H9L23_15090): methionine ABC transporter substrate-binding lipoprotein MetQ [K02073]
* metI (H9L23_15095): methionine ABC transporter permease MetI [K02072]
* metN (H9L23_15100): methionine ABC transporter ATP-binding protein MetN [K02071]
* H9L23_02725: ABC transporter permease [K09690]
* H9L23_02720: ATP-binding cassette domain-containing protein [K09691; EC 7.5.2.14]
* H9L23_24145: ABC transporter permease [K20461]
* H9L23_24150: ABC transporter ATP-binding protein [K20459]
* H9L23_15265: ABC transporter permease [K09808]
* H9L23_21360: ABC transporter permease [K09808]
* H9L23_05255: ABC transporter ATP-binding protein [K09810; EC 7.6.2.-]
* ccsA (H9L23_04335): cytochrome c biogenesis protein CcsA [K02195]
* H9L23_04330: heme exporter protein CcmB [K02194]
* H9L23_01130: LptF/LptG family permease [K07091]
* H9L23_14225: LptF/LptG family permease [K11720]
* lptB (H9L23_26175): LPS export ABC transporter ATP-binding protein [K06861; EC 7.5.2.5]
* H9L23_05195: ATP-binding cassette domain-containing protein [K06861; EC 7.5.2.5]
* H9L23_17435: FtsX-like permease family protein [K09811]
* H9L23_04445: ATP-binding cassette domain-containing protein [K09812]
* H9L23_23775: ABC transporter ATP-binding protein [K11085; EC 7.5.2.6]
* H9L23_14470: ABC transporter ATP-binding protein [K18889]
* H9L23_16845: ABC transporter ATP-binding protein [K18890]
* H9L23_22840: peptidase domain-containing ABC transporter [K20344]
* H9L23_23345: peptidase domain-containing ABC transporter [K20344]
